One subsystem of Path2Models BMID000000141431, a genome-scale metabolic model of Selaginella moellendorffii: 32 reactions and 50 genes.
The model assigns no subsystems; reactions are grouped by the KEGG pathway of their KEGG reaction, so a group may be only a fragment of its pathway. Arrows are two-way because the pipeline did not curate directions.

- H2O + L-glutamine zwitterion + 5-phosphoribosyl diphosphate ⇌ diphosphate(3-) + 5-phosphonato-D-ribosylaminium(1-) + L-glutamate in the intracellular. 5-phosphoribosylamine:diphosphate phospho-alpha-D-ribosyltransferase (glutamate-amidating) (EC 2.4.2.14), encoded by LOC9652030 [SELMODRAFT_84776].
- H2O + 2 ATP + L-glutamine zwitterion + bicarbonate ⇌ 2 H(+) + carbamoyl phosphate(2-) + 2 ADP + L-glutamate + phosphate in the intracellular. hydrogen-carbonate:L-glutamine amido-ligase (ADP-forming, carbamate-phosphorylating) (EC 6.3.5.5), encoded by LOC9649851 [SELMODRAFT_124090] or LOC9647252 [SELMODRAFT_420859] or LOC9639611 [SELMODRAFT_429828] or LOC9645323 [SELMODRAFT_440891].
- H(+) + N-carbamoyl-L-aspartate(2-) + phosphate ⇌ carbamoyl phosphate(2-) + L-aspartate(1-) in the intracellular. carbamoyl-phosphate:L-aspartate carbamoyltransferase (EC 2.1.3.2), encoded by LOC9629848 [SELMODRAFT_129301].
- H(+) + IMP(2-) + L-aspartate(1-) + GTP ⇌ 2 H(+) + GDP(2-) + N(6)-(1,2-dicarboxylatoethyl)-AMP(4-) + phosphate in the intracellular. IMP:L-aspartate ligase (GDP-forming) (EC 6.3.4.4), encoded by LOC9631759 [SELMODRAFT_171442] or LOC9653637 [SELMODRAFT_268183].
- AMP + fumarate(2-) ⇌ N(6)-(1,2-dicarboxylatoethyl)-AMP(4-) in the intracellular. N6-(1,2-dicarboxyethyl)AMP AMP-lyase (fumarate-forming) (EC 4.3.2.2), encoded by LOC9629958 [SELMODRAFT_103306] or LOC9655649 [SELMODRAFT_82092].
- H2O + ATP + L-glutamine zwitterion + L-aspartate(1-) ⇌ H(+) + diphosphate(3-) + AMP + L-asparagine zwitterion + L-glutamate in the intracellular. L-aspartate:L-glutamine amido-ligase (AMP-forming) (EC 6.3.5.4), encoded by LOC9633143 [SELMODRAFT_145135].
- H(+) + diphosphate(3-) + AMP + L-asparagine zwitterion ⇌ NH4(+) + ATP + L-aspartate(1-) in the intracellular. L-aspartate:ammonia ligase (AMP-forming) (EC 6.3.1.1, 6.3.5.4), encoded by LOC9633143 [SELMODRAFT_145135].
- H2O + dioxygen + L-aspartate(1-) ⇌ NH4(+) + hydrogen peroxide + oxaloacetate in the intracellular. L-Aspartic acid:oxygen oxidoreductase (deaminating) (EC 1.4.3.15, 1.4.3.16, 1.4.3.2), encoded by LOC9653071 [SELMODRAFT_108393] or LOC9652410 [SELMODRAFT_85643].
- H2O + 2-oxosuccinamate ⇌ NH4(+) + oxaloacetate in the intracellular. 2-oxosuccinamate amidohydrolase (EC 3.5.1.-, 3.5.1.3), encoded by LOC9646077 [SELMODRAFT_92478].
- H2O + NAD(+) + L-glutamate ⇌ H(+) + NADH(2-) + NH4(+) + 2-oxoglutarate in the intracellular. L-glutamate:NAD+ oxidoreductase (deaminating) (EC 1.4.1.2, 1.4.1.3, 1.4.1.4), encoded by LOC9658834 [SELMODRAFT_142951] or LOC9645428 [SELMODRAFT_236605] or LOC9661166 [SELMODRAFT_270327] or LOC9645745 [SELMODRAFT_272294] or LOC9634386 [SELMODRAFT_439730] or LOC9661165 [SELMODRAFT_78170] or LOC9631404 [SELMODRAFT_90033] or LOC9659847 [SELMODRAFT_158084] or LOC9637316 [SELMODRAFT_173087].
- oxaloacetate + L-glutamate ⇌ 2-oxoglutarate + L-aspartate(1-) in the intracellular. L-Aspartate:2-oxoglutarate aminotransferase (EC 2.6.1.1), encoded by LOC9637316 [SELMODRAFT_173087] or LOC9628976 [SELMODRAFT_184818] or LOC9647278 [SELMODRAFT_235954] or LOC9630707 [SELMODRAFT_403682] or LOC9659629 [SELMODRAFT_83150] or LOC9631419 [SELMODRAFT_145611] or LOC9645831 [SELMODRAFT_267931] or LOC9646709 [SELMODRAFT_91640].
- pyruvate + L-glutamate ⇌ 2-oxoglutarate + L-alanine zwitterion in the intracellular. L-Alanine:2-oxoglutarate aminotransferase (EC 2.6.1.2), encoded by LOC9631419 [SELMODRAFT_145611] or LOC9645831 [SELMODRAFT_267931] or LOC9646709 [SELMODRAFT_91640] or LOC9660498 [SELMODRAFT_143081] or LOC9633513 [SELMODRAFT_147375] or LOC9643820 [SELMODRAFT_228964] or LOC9659863 [SELMODRAFT_235068] or LOC9631542 [SELMODRAFT_448066] or LOC9637316 [SELMODRAFT_173087] or LOC9628976 [SELMODRAFT_184818] or LOC9647278 [SELMODRAFT_235954] or LOC9630707 [SELMODRAFT_403682] or LOC9659629 [SELMODRAFT_83150].
- H(+) + 2-oxoglutarate + L-glutamine zwitterion + NADPH ⇌ NADP(+) + 2 L-glutamate in the intracellular. L-Glutamate:NADP+ oxidoreductase (transaminating) (EC 1.4.1.13), encoded by LOC9659847 [SELMODRAFT_158084] or LOC9658834 [SELMODRAFT_142951] or LOC9637316 [SELMODRAFT_173087] or LOC9645428 [SELMODRAFT_236605] or LOC9661166 [SELMODRAFT_270327] or LOC9645745 [SELMODRAFT_272294] or LOC9634386 [SELMODRAFT_439730] or LOC9661165 [SELMODRAFT_78170] or LOC9631404 [SELMODRAFT_90033].
- H(+) + NADH(2-) + 2-oxoglutarate + L-glutamine zwitterion ⇌ NAD(+) + 2 L-glutamate in the intracellular. L-glutamate:NAD+ oxidoreductase (transaminating) (EC 1.4.1.14), encoded by LOC9659847 [SELMODRAFT_158084] or LOC9658834 [SELMODRAFT_142951] or LOC9637316 [SELMODRAFT_173087] or LOC9645428 [SELMODRAFT_236605] or LOC9661166 [SELMODRAFT_270327] or LOC9645745 [SELMODRAFT_272294] or LOC9634386 [SELMODRAFT_439730] or LOC9661165 [SELMODRAFT_78170] or LOC9631404 [SELMODRAFT_90033].
- H2O + NADP(+) + L-glutamate ⇌ H(+) + NH4(+) + 2-oxoglutarate + NADPH in the intracellular. L-Glutamate:NADP+ oxidoreductase (deaminating) (EC 1.4.1.13, 1.4.1.2, 1.4.1.3, 1.4.1.4), encoded by LOC9658834 [SELMODRAFT_142951] or LOC9645428 [SELMODRAFT_236605] or LOC9661166 [SELMODRAFT_270327] or LOC9645745 [SELMODRAFT_272294] or LOC9634386 [SELMODRAFT_439730] or LOC9661165 [SELMODRAFT_78170] or LOC9631404 [SELMODRAFT_90033] or LOC9659847 [SELMODRAFT_158084] or LOC9637316 [SELMODRAFT_173087].
- H2O + 2-oxoglutaramate ⇌ NH4(+) + 2-oxoglutarate in the intracellular. 2-oxoglutaramate amidohydrolase (EC 3.5.1.-, 3.5.1.111, 3.5.1.3, 3.5.1.36), encoded by LOC9646077 [SELMODRAFT_92478].
- 4-oxobutanoate + L-glutamate ⇌ 4-aminobutanoate + 2-oxoglutarate in the intracellular. 4-aminobutanoate:2-oxoglutarate aminotransferase (EC 2.6.1.19), encoded by LOC9653571 [SELMODRAFT_177017] or LOC9646666 [SELMODRAFT_270846].
- H(+) + L-glutamate ⇌ CO(2) + 4-aminobutanoate in the intracellular. L-glutamate 1-carboxy-lyase (4-aminobutanoate-forming) (EC 4.1.1.15, 4.1.1.19), encoded by LOC9656547 [SELMODRAFT_164618] or LOC9656977 [SELMODRAFT_444651].
- 4-oxobutanoate + L-alanine zwitterion ⇌ 4-aminobutanoate + pyruvate in the intracellular. 4-aminobutyrate transaminase (pyruvate dependent) (EC 2.6.1.-, 2.6.1.96), encoded by LOC9653571 [SELMODRAFT_177017] or LOC9646666 [SELMODRAFT_270846].
- pyruvate + glycine ⇌ L-alanine zwitterion + glyoxylate in the intracellular. L-Alanine:glyoxylate aminotransferase (EC 2.6.1.44), encoded by LOC9660498 [SELMODRAFT_143081] or LOC9631419 [SELMODRAFT_145611] or LOC9633513 [SELMODRAFT_147375] or LOC9643820 [SELMODRAFT_228964] or LOC9659863 [SELMODRAFT_235068] or LOC9645831 [SELMODRAFT_267931] or LOC9631542 [SELMODRAFT_448066] or LOC9646709 [SELMODRAFT_91640].
- H2O + L-alanine zwitterion + NAD(+) ⇌ H(+) + NADH(2-) + NH4(+) + pyruvate in the intracellular. L-Alanine:NAD+ oxidoreductase (deaminating) (EC 1.4.1.1), encoded by LOC9660498 [SELMODRAFT_143081] or LOC9631419 [SELMODRAFT_145611] or LOC9633513 [SELMODRAFT_147375] or LOC9643820 [SELMODRAFT_228964] or LOC9659863 [SELMODRAFT_235068] or LOC9645831 [SELMODRAFT_267931] or LOC9631542 [SELMODRAFT_448066] or LOC9646709 [SELMODRAFT_91640].
- 2 H(+) + NADH(2-) + succinate(2-) ⇌ 4-oxobutanoate + H2O + NAD(+) in the intracellular. Succinate-semialdehyde:NAD+ oxidoreductase (EC 1.2.1.16, 1.2.1.24), encoded by LOC9656931 [SELMODRAFT_230009].
- 2 H2O + (S)-1-pyrroline-5-carboxylate + NAD(+) ⇌ H(+) + NADH(2-) + L-glutamate in the intracellular. (S)-1-pyrroline-5-carboxylate:NAD+ oxidoreductase (EC 1.5.1.-, 1.5.1.12), encoded by LOC9629543 [SELMODRAFT_184908] or LOC9650766 [SELMODRAFT_90262].
- H(+) + L-glutamine zwitterion + ADP + phosphate ⇌ NH4(+) + ATP + L-glutamate in the intracellular. L-Glutamate:ammonia ligase (ADP-forming) (EC 6.3.1.2), encoded by LOC9639391 [SELMODRAFT_151817] or LOC9636392 [SELMODRAFT_184683] or LOC9650205 [SELMODRAFT_270944] or LOC9654096 [SELMODRAFT_82032].
- 2 H2O + (S)-1-pyrroline-5-carboxylate + NADP(+) ⇌ H(+) + NADPH + L-glutamate in the intracellular. (S)-1-pyrroline-5-carboxylate:NADP+ oxidoreductase (EC 1.5.1.12), encoded by LOC9629543 [SELMODRAFT_184908] or LOC9650766 [SELMODRAFT_90262].
- L-glutamine zwitterion + beta-D-fructofuranose 6-phosphate(2-) ⇌ 2-ammonio-2-deoxy-D-glucopyranose 6-phosphate(1-) + L-glutamate in the intracellular. L-glutamine:D-fructose-6-phosphate isomerase (deaminating) (EC 2.6.1.16), encoded by LOC9663077 [SELMODRAFT_269710].
- H2O + L-glutamine zwitterion ⇌ NH4(+) + L-glutamate in the intracellular. L-Glutamine amidohydrolase (EC 1.4.1.13, 1.4.7.1, 3.5.1.2, 3.5.1.38, 4.3.3.6, 6.3.5.4, 6.3.5.5), encoded by LOC9639391 [SELMODRAFT_151817] or LOC9636392 [SELMODRAFT_184683] or LOC9650205 [SELMODRAFT_270944] or LOC9654096 [SELMODRAFT_82032].
- NH4(+) + L-aspartate(1-) ⇌ L-asparagine zwitterion + H2O in the intracellular. L-Asparagine amidohydrolase (EC 3.5.1.1, 3.5.1.38, 3.5.5.4), encoded by LOC9633143 [SELMODRAFT_145135].
- 2 H(+) + succinate(2-) + NADPH ⇌ 4-oxobutanoate + H2O + NADP(+) in the intracellular. Succinate-semialdehyde:NADP+ oxidoreductase (EC 1.2.1.16, 1.2.1.79), encoded by LOC9656931 [SELMODRAFT_230009].
- pyruvate + L-aspartate(1-) ⇌ L-alanine zwitterion + oxaloacetate in the intracellular. L-alanine:oxaloacetate aminotransferase (EC 2.6.1.12), encoded by LOC9660498 [SELMODRAFT_143081] or LOC9631419 [SELMODRAFT_145611] or LOC9633513 [SELMODRAFT_147375] or LOC9643820 [SELMODRAFT_228964] or LOC9659863 [SELMODRAFT_235068] or LOC9645831 [SELMODRAFT_267931] or LOC9631542 [SELMODRAFT_448066] or LOC9646709 [SELMODRAFT_91640].
- H(+) + diphosphate(3-) + AMP + (N(omega)-L-arginino)succinate(1-) ⇌ L-citrulline zwitterion + ATP + L-aspartate(1-) in the intracellular. L-Citrulline:L-aspartate ligase (AMP-forming) (EC 6.3.4.5), encoded by LOC9629606 [SELMODRAFT_103224].
- L-argininium(1+) + fumarate(2-) ⇌ (N(omega)-L-arginino)succinate(1-) in the intracellular. 2-(Nomega-L-arginino)succinate arginine-lyase (fumarate-forming) (EC 4.3.2.1), encoded by LOC9659437 [SELMODRAFT_132338] or LOC9636424 [SELMODRAFT_232328].

Subsystem: Alanine, aspartate and glutamate metabolism